One subsystem of KBase model GCF_000968175.1, a genome-scale metabolic model of Xenorhabdus poinarii G6: 3 reactions and 3 genes.
The model file names no subsystems; reactions are grouped by the subsystem or pathway that their identifiers have in BiGG, VMH, KEGG or MetaCyc, so a group may be only a fragment of its pathway.

reaction | equation | compartment | EC | gene rule | PMID
6-Amino-2-oxohexanoate cyclation | 2-Oxo-6-aminocaproate => H2O + H+ + delta1-Piperideine-2-carboxylate | cytosol | - | - | -
L-Lysine 2,3-aminomutase | L-Lysine <=> L-beta-Lysine | cytosol | 5.4.3.2 | XPG1_RS12900 | -
Butanoyl-CoA:(acceptor) 2,3-oxidoreductase | NADH + H+ + Crotonyl-CoA => NAD + Butyryl-CoA | cytosol | 1.3.1.44, 1.3.8.1 | XPG1_RS11365 and XPG1_RS12210 | -

Genes: XPG1_RS12900, XPG1_RS11365, XPG1_RS12210

Subsystem: Lysine degradation